superpathway of carotenoid biosynthesis in plants

Organism: Oryza punctata
Source: OpunctataCyc enzyme list, placed on PMN pathways by enzyme name (computationally predicted pathway/genome database)

Steps:
[trans-lycopene biosynthesis II (oxygenic phototrophs and green sulfur bacteria)]
1. 2 geranylgeranyl diphosphate => prephytoene diphosphate + diphosphate (EC 2.5.1.32; 2.5.1.32-RXN)
   no enzyme is linked to this step in the database
2. prephytoene diphosphate => 15-cis-phytoene + diphosphate (EC 2.5.1.32; RXNARA-8002)
   no enzyme is linked to this step in the database
3. 15-cis-phytoene + a plastoquinone => 15,9'-di-cis-phytofluene + a plastoquinol (RXN-12243)
   enzyme: 15-cis phytoene desaturase, encoded by OPUNC03G05970, OPUNC07G21510, OPUNC08G05060
   enzyme: 15-cis-phytoene desaturase, encoded by OPUNC04G19230
4. 15,9'-di-cis-phytofluene + a plastoquinone => 9,15,9'-tri-cis-ζ-carotene + a plastoquinol (RXN-12244)
   enzyme: 15-cis phytoene desaturase, encoded by OPUNC03G05970, OPUNC07G21510, OPUNC08G05060
   enzyme: 15-cis-phytoene desaturase, encoded by OPUNC04G19230
5. 9,15,9'-tri-cis-ζ-carotene <=> 9,9'-di-cis-ζ-carotene (EC 5.2.1.12; RXN-11354; spontaneous)
   enzyme: zeta-carotene isomerase, encoded by OPUNC12G08530, OPUNC12G08540
6. 9,9'-di-cis-ζ-carotene + an electron-transfer quinone => 7,9,9'-cis-neurosporene + an electron-transfer quinol (RXN-11356)
   no enzyme is linked to this step in the database
7. 7,9,9'-cis-neurosporene + an electron-transfer quinone => prolycopene + an electron-transfer quinol (RXN-11357)
   no enzyme is linked to this step in the database
8. prolycopene => all-trans-lycopene (EC 5.2.1.13; RXN-8042)
   enzyme: prolycopene isomerase, encoded by OPUNC11G14500, OPUNC03G37650
[β-carotene biosynthesis]
9. all-trans-lycopene => γ-carotene (EC 5.5.1.19; RXN1F-150)
10. γ-carotene => β-carotene (EC 5.5.1.19; RXN1F-151)
[zeaxanthin biosynthesis]
11. β-carotene + dioxygen + 2 reduced ferredoxin [iron-sulfur] cluster + 2 H+ => β-cryptoxanthin + H2O + 2 oxidized ferredoxin [iron-sulfur] cluster (EC 1.14.99.-; RXN-8025)
   enzyme: Beta-carotene 3-hydroxylase, encoded by OPUNC03G01780, OPUNC04G20280
12. β-cryptoxanthin + dioxygen + 2 reduced ferredoxin [iron-sulfur] cluster + 2 H+ => zeaxanthin + H2O + 2 oxidized ferredoxin [iron-sulfur] cluster (EC 1.14.99.-; RXN-8026)
   no enzyme is linked to this step in the database
[violaxanthin, antheraxanthin and zeaxanthin interconversion]
13. H+ + antheraxanthin + L-ascorbate => zeaxanthin + dehydroascorbate + H2O (EC 1.10.99.3; RXN-7985)
   enzyme: violaxanthin de-epoxidase, encoded by OPUNC01G28730, OPUNC04G07970
   follows step 14
14. zeaxanthin + 2 reduced ferredoxin [iron-sulfur] cluster + 2 H+ + dioxygen => antheraxanthin + 2 oxidized ferredoxin [iron-sulfur] cluster + H2O (EC 1.14.13.90; RXN-7978)
   enzyme: zeaxanthin epoxidase, encoded by OPUNC08G14060, OPUNC11G01360, OPUNC02G21770, OPUNC04G10590, OPUNC04G12130, OPUNC04G23580
15. H+ + violaxanthin + L-ascorbate => antheraxanthin + dehydroascorbate + H2O (EC 1.10.99.3; RXN-7984)
   enzyme: violaxanthin de-epoxidase, encoded by OPUNC01G28730, OPUNC04G07970
   follows step 16
16. antheraxanthin + 2 reduced ferredoxin [iron-sulfur] cluster + 2 H+ + dioxygen => violaxanthin + 2 oxidized ferredoxin [iron-sulfur] cluster + H2O (EC 1.14.13.90; RXN-7979)
   enzyme: antheraxanthin epoxidase, encoded by OPUNC08G14060, OPUNC11G01360, OPUNC02G21770, OPUNC04G10590, OPUNC04G12130, OPUNC04G23580
   follows step 14
[α-carotene biosynthesis]
17. all-trans-lycopene => δ-carotene (EC 5.5.1.18; RXN1F-147)
[lutein biosynthesis]
18. δ-carotene => α-carotene (EC 5.5.1.19; RXN1F-148)
19. H+ + α-carotene + NADPH + dioxygen => zeinoxanthin + NADP+ + H2O (EC 1.14.99; RXN-5961)
20. zeinoxanthin + a reduced [NADPH-hemoprotein reductase] + dioxygen => lutein + an oxidized [NADPH-hemoprotein reductase] + H2O (EC 1.14.14.158; RXN-5962)

Genes (18): OPUNC03G05970, OPUNC04G19230, OPUNC07G21510, OPUNC08G05060, OPUNC12G08530, OPUNC12G08540, OPUNC11G14500, OPUNC03G37650, OPUNC03G01780, OPUNC04G20280, OPUNC01G28730, OPUNC04G07970, OPUNC08G14060, OPUNC11G01360, OPUNC02G21770, OPUNC04G10590, OPUNC04G12130, OPUNC04G23580

Identifier: CAROTENOID-PWY
Pathway class: Carotenoid Biosynthesis
Sub-pathways: violaxanthin, antheraxanthin and zeaxanthin interconversion; trans-lycopene biosynthesis II (oxygenic phototrophs and green sulfur bacteria); zeaxanthin biosynthesis
Linked pathways: geranylgeranyl diphosphate -> geranylgeranyl diphosphate biosynthesis; δ-carotene -> lactucaxanthin biosynthesis; trans-neoxanthin -> abscisic acid biosynthesis
Evidence in the reference record: computational

Summary (from the reference record of this pathway):
General information: Carotenoids with cyclic ends are integral constituents of plants, algae and cyanobacteria photosynthetic reaction centers. Animals, including humans, cannot synthesize carotenoids, although they are an essential source of retinoids and vitamin A. These isoprenoids pigments are lipid-soluble and are involved in a variety of functions including: protection against photooxidative stress through energy-dissipation of excess light absorbed by the antenna pigments; light-harvest for photosynthesis; the prominent lutein, as well as zeaxanthin, are involved in the reduction of cataract and macular degeneration; others are exploited as coloring agents in flowers and fruits to attract pollinators (and in industry as food colorant) and agents of seed dispersal; finally they are precursors for the plant growth hormone abscisic acid and vitamin A (for a succinct review of the applications of carotenoids, see [PMID 15012246]). Carotenoids are C40 isoprenoids which consist of eight isoprene units and can be divided in two major groups: carotene and xanthophylls. Carotenes are linear or cyclized hydrocarbons such as lycopene, α-carotene and β-carotene. Xanthophylls are oxygenated derivatives (epoxy, keto or hydroxyl groups) of carotenes; for example: lutein, zeaxanthin. The carotenoid composition varies from species to species; the concentration and composition of xanthophylls are affected by light intensity and the accumulation of specific carotenoids in fruit and flower chromoplasts is a highly, developmentally regulated process [PMID 12232210, 8485401]. Important carotenoids variations are observed during fruit ripening (for review, see [PMID 10205893]). Higher plant chloroplasts typically accumulate lutein, β-carotene, violaxanthin and neoxanthin in the thylakoid membrane-bound photosystems [PMID 1885603]. β-Carotene is generally found in the reaction center where it plays a critical photoprotective role by quenching triplet chlorophyll and singlet oxygen, and can undergo rapid degradation during photooxidation. Adjacent to the reaction centers, in the core complex proteins, β-carotene and lutein can be found [PMID 1885603, 8444169]. Finally, the surrounding antenna complexes contain xanthophylls (lutein, violaxanthin and neoxanthin) [PMID 1885603, 8444169]. In the chromoplasts of ripening fruits and flower petals, and in the chloroplasts of senescing leaves, the carotenoids are found in membranes or in oil bodies or other structures within the stroma. This pathway: The carotenoid pigments are synthesized in the plastids of plants where it is derived from the pathways of isoprenoid biosynthesis (for review, see [PMID 15012246]). More specifically, the first committed step of carotenoid biosynthesis is that of the formation of phytoene from geranylgeranyl diphosphate, obtained from the superpathway of geranylgeranyl diphosphate biosynthesis II (via MEP). This conversion is in fact a two-step reaction catalyzed by the enzyme phytoene synthase. Phytoene then undergoes a series of four desaturation reactions leading to the formation of all-trans-lycopene via all-trans phytofluene, all-trans-ζ-carotene, all-trans neurosporene. Although the desaturation steps use all-trans compounds in bacteria, plants accumulate small amounts of cis-carotenes indicative of additional cis-to-trans isomerization steps (see note below). An important branch-point in the biosynthesis of carotenoids lies in the cyclization of the linear, pink all-trans-lycopene into carotenes with all-β-, all-ε- or mixed β and ε rings. Carotenoids with two ε rings are, however, rarely observed in plants and algae, and, when detected, are usually found in trace amounts; lettuce is a rare example of plants known to accumulate substantial amounts of bicyclic ε ring carotenoids (see lactucaxanthin biosynthesis). The cyclization reaction are catalyzed by lycopene β- or ε-cyclases. These cyclases all share an amino acid sequence signature that is conserved in those enzymes and binds dinucleotides such as FAD and NADP [PMID 8837512], but otherwise share little resemblance. The formation of α-carotene from lycopene is likely to proceed by the addition of a β-ring to δ-carotene. The alternative route (addition of an ε-ring to γ-carotene) appears unlikely as the ε-cyclase does not seem to be able to add a second ε ring to the monocyclic δ-carotene [PMID 8837512]. Finally, the carotenes are oxygenated in various ways (hydroxylation, epoxydation, de-epoxidation) to form xanthophylls which comprise most of the carotenoid pigments in the thylakoid membrane of plants. Hydroxylations play an important role in the oxygenation of carotenes and are catalyzed by hydroxylases acting specifically onto β or ε rings. It has been postulated that the regulation of ε-cyclase, possibly through control of gene expression, determines xanthophylls composition in leaves and other plant tissues, since its products (δ-carotene) is destined to the α-carotene branch [PMID 10205893]. In photosynthetic tissues, carotenoids generally occur as their stable trans configuration. For neoxanthin, however, it would appear that the 9'-cis isomer: 9'-cis-neoxanthin, is favored in photosynthetic tissues, while trans-neoxanthin preferentially accumulates in non-photosynthetic plant tissues or plants grown in the dark or under low light conditions [PMID 11029576]. It has been postulated that a Δ9'-neoxanthin isomerase may exist in spinach [PMID 10725601]; moreover, while both isomers were detected during the characterization of the tomato neoxanthin synthase, the authors deemed the isomerization unlikely to be due to the activity of the enzyme per se [PMID 11029576]. Important note on cis-to-trans isomerization for plants carotenoid biosynthesis: The carotenoid biosynthesis pathway is shown here with all its compounds in their trans configuration. Recent data suggests, however, that carotenoid biosynthesis in plants proceeds via the cis-to-trans isomerization of various carotenes during the desaturation process [PMID 11884678, 11884677, 15557094]. A number of plant enzyme with carotenoid isomerase activity have been described that can catalyze various cis-to-trans isomerization reactions exemplified by: prolycopene => all-trans-lycopene.
